10089 (GEMsforTrophicLevels): Beta oxidation of unsaturated fatty acids (n-7) (peroxisomal)
Organism: Mus caroli
8 reactions and 11 genes.

1. HMR_3356, EC 1.3.3.6
   (13Z)-eicosenoyl-CoA + O2 → H2O2 + trans,cis-2,13-eicosadienoyl-CoA  (peroxisome)
   Genes: Acox1 or Acox3

2. HMR_3357, EC 4.2.1.17
   H2O + trans,cis-2,13-eicosadienoyl-CoA → 3(S)-hydroxy-13-cis-eicosenoyl-CoA  (peroxisome)
   Genes: (LOC110307920 or LOC110308239) and Ehhadh and MGP_CAROLIEiJ_G0021183 and Hadha

3. HMR_3358, EC 1.1.1.35, 1.1.1.211
   3(S)-hydroxy-13-cis-eicosenoyl-CoA + NAD+ → 3-oxo-13-cis-eicosenoyl-CoA + H+ + NADH  (peroxisome)
   Genes: (LOC110301257 or LOC110301085) and Ehhadh and Hsd17b4

4. HMR_3359, EC 2.3.1.16
   3-oxo-13-cis-eicosenoyl-CoA + CoA → acetyl-CoA + cis-vaccenoyl-CoA  (peroxisome)
   Genes: (LOC110301257 or LOC110301085) and MGP_CAROLIEiJ_G0022401

5. HMR_3360, EC 1.3.3.6
   cis-vaccenoyl-CoA + O2 → H2O2 + trans,cis-octadeca-2,11-dienoyl-CoA  (peroxisome)
   Genes: Acox1 or Acox3

6. HMR_3361, EC 4.2.1.17
   H2O + trans,cis-octadeca-2,11-dienoyl-CoA → (S)-3-hydroxy-11-cis-octadecenoyl-CoA  (peroxisome)
   Genes: (LOC110307920 or LOC110308239) and Ehhadh and MGP_CAROLIEiJ_G0021183 and Hadha

7. HMR_3362, EC 1.1.1.35, 1.1.1.211
   (S)-3-hydroxy-11-cis-octadecenoyl-CoA + NAD+ → 3-oxo-11-cis-octadecenoyl-CoA + H+ + NADH  (peroxisome)
   Genes: (LOC110301257 or LOC110301085) and Ehhadh and Hsd17b4

8. HMR_3363, EC 2.3.1.16
   3-oxo-11-cis-octadecenoyl-CoA + CoA → acetyl-CoA + palmitoleoyl-CoA  (peroxisome)
   Genes: (LOC110301257 or LOC110301085) and MGP_CAROLIEiJ_G0022401